Pathway: Terpenoid backbone biosynthesis - Flavobacterium sediminilitoris
KEGG pathway fsd00900
Organism: Flavobacterium sediminilitoris (Prokaryotes > Bacteria > Bacteroidota > Flavobacterium)
The steps and any description are KEGG's general ones. This genome's genes are matched to them by orthology.
Class: Metabolism > Metabolism of terpenoids and polyketides

Terpenoids, also known as isoprenoids, are a large class of natural products consisting of isoprene (C5) units. There are two biosynthetic pathways, the mevalonate pathway and the non-mevalonate pathway or the MEP/DOXP pathway, for the terpenoid building blocks: isopentenyl diphosphate (IPP) and dimethylallyl diphosphate (DMAPP). The action of prenyltransferases then generates higher-order building blocks: geranyl diphosphate (GPP), farsenyl diphosphate (FPP), and geranylgeranyl diphosphate (GGPP), which are the precursors of monoterpenoids (C10), sesquiterpenoids (C15), and diterpenoids (C20), respectively. Condensation of these building blocks gives rise to the precursors of sterols (C30) and carotenoids (C40). The MEP/DOXP pathway is absent in higher animals and fungi, but in green plants the MEP/DOXP and mevalonate pathways co-exist in separate cellular compartments. The MEP/DOXP pathway, operating in the plastids, is responsible for the formation of essential oil monoterpenes and linalyl acetate, some sesquiterpenes, diterpenes, and carotenoids and phytol. The mevalonate pathway, operating in the cytosol, gives rise to triterpenes, sterols, and most sesquiterpenes.

## C10-C20 isoprenoid biosynthesis, bacteria (module M00364, complete in this genome)
1) Dimethylallyl diphosphate + Isopentenyl diphosphate => Geranyl diphosphate. Dimethylallyl diphosphate + Isopentenyl diphosphate <=> Diphosphate + Geranyl diphosphate (R01658, EC 2.5.1.1). Catalysed by geranylgeranyl diphosphate synthase, type II: LXD69_06755.
2) Geranyl diphosphate + Isopentenyl diphosphate => trans,trans-Farnesyl diphosphate. Geranyl diphosphate + Isopentenyl diphosphate <=> Diphosphate + trans,trans-Farnesyl diphosphate (R02003, EC 2.5.1.10). Catalysed by geranylgeranyl diphosphate synthase, type II: LXD69_06755.
3) trans,trans-Farnesyl diphosphate + Isopentenyl diphosphate => Geranylgeranyl diphosphate. trans,trans-Farnesyl diphosphate + Isopentenyl diphosphate <=> Diphosphate + Geranylgeranyl diphosphate (R02061, EC 2.5.1.29). Catalysed by geranylgeranyl diphosphate synthase, type II: LXD69_06755.

## C5 isoprenoid biosynthesis, mevalonate pathway (module M00095, partly present)
1) Acetyl-CoA <=> Acetoacetyl-CoA. 2 Acetyl-CoA <=> CoA + Acetoacetyl-CoA (R00238, EC 2.3.1.9). Catalysed by acetyl-CoA C-acetyltransferase: LXD69_15345.
2) Acetoacetyl-CoA + Acetyl-CoA => (S)-3-Hydroxy-3-methylglutaryl-CoA. Reaction R01978. No gene is listed for this step.
3) (S)-3-Hydroxy-3-methylglutaryl-CoA => (R)-Mevalonate. Reaction R02082. No gene is listed for this step.
4) (R)-Mevalonate => (R)-5-Phosphomevalonate. ATP + (R)-Mevalonate <=> ADP + (R)-5-Phosphomevalonate (R02245, EC 2.7.1.36). Catalysed by mevalonate kinase: LXD69_02930.
5) (R)-5-Phosphomevalonate => (R)-5-Diphosphomevalonate. Reaction R03245. No gene is listed for this step.
6) (R)-5-Diphosphomevalonate => Isopentenyl diphosphate. ATP + (R)-5-Diphosphomevalonate <=> ADP + Orthophosphate + Isopentenyl diphosphate + CO2 (R01121, EC 4.1.1.33). Catalysed by diphosphomevalonate decarboxylase: LXD69_02925.
7) Isopentenyl diphosphate <=> Dimethylallyl diphosphate (R01123, EC 5.3.3.2). Catalysed by isopentenyl-diphosphate Delta-isomerase: idi (LXD69_00385).

## Further reactions
  (S)-3-Hydroxy-3-methylglutaryl-CoA <=> (R)-Mevalonate. (R)-Mevalonate + CoA + 2 NAD+ <=> (S)-3-Hydroxy-3-methylglutaryl-CoA + 2 NADH + 2 H+ (R02081, EC 1.1.1.88). Catalysed by hydroxymethylglutaryl-CoA reductase: LXD69_07120.
  D-Glyceraldehyde 3-phosphate + Pyruvate <=> 1-Deoxy-D-xylulose 5-phosphate. Pyruvate + D-Glyceraldehyde 3-phosphate <=> 1-Deoxy-D-xylulose 5-phosphate + CO2 (R05636, EC 2.2.1.7). Catalysed by 1-deoxy-D-xylulose-5-phosphate synthase: LXD69_03260.
  trans,trans-Farnesyl diphosphate => di-trans,poly-cis-Undecaprenyl diphosphate. trans,trans-Farnesyl diphosphate + 8 Isopentenyl diphosphate <=> di-trans,poly-cis-Undecaprenyl diphosphate + 8 Diphosphate (R06447, EC 2.5.1.31). Catalysed by undecaprenyl diphosphate synthase: LXD69_07895.
  trans,trans-Farnesyl diphosphate => all-trans-Octaprenyl diphosphate. trans,trans-Farnesyl diphosphate + 5 Isopentenyl diphosphate <=> all-trans-Octaprenyl diphosphate + 5 Diphosphate (R09248, EC 2.5.1.90). Catalysed by octaprenyl-diphosphate synthase: LXD69_02290.

## Modules complete in this genome
  C10-C20 isoprenoid biosynthesis, bacteria (M00364)
